Organism: Aspergillus wentii DTO 134E9. Proteins placed by automatic annotation (unreviewed entries).

Sub-pathway: D-xylulose 5-phosphate from L-arabinose (fungal route)
Step 2 of 5: L-arabinitol 4-dehydrogenase (EC 1.1.1.12). Genes: ASPWEDRAFT_39911 (A0A1L9RIQ9)
  L-arabinitol + NAD(+) = L-xylulose + NADH + H(+) [RHEA:16381]
Step 4 of 5: D-xylulose reductase (EC 1.1.1.9). Genes: ASPWEDRAFT_31457 (A0A1L9RCA8), ASPWEDRAFT_175848 (A0A1L9RCE8), ASPWEDRAFT_52571 (A0A1L9RHA7), ASPWEDRAFT_473382 (A0A1L9RT71), ASPWEDRAFT_166275 (A0A1L9RYZ9), ASPWEDRAFT_35278 (A0A1L9S3D6)
  xylitol + NAD(+) = D-xylulose + NADH + H(+) [RHEA:20433]
Step 4 of 5: D-xylulose reductase (EC 1.1.1.9); L-arabinitol 4-dehydrogenase (EC 1.1.1.12). Genes: ASPWEDRAFT_168560 (A0A1L9RUQ7)
  xylitol + NAD(+) = D-xylulose + NADH + H(+) [RHEA:20433]
  L-arabinitol + NAD(+) = L-xylulose + NADH + H(+) [RHEA:16381]

Not placed at a step:
Other members. Genes: ASPWEDRAFT_54513 (A0A1L9R8K0), ASPWEDRAFT_173260 (A0A1L9RFW9), ASPWEDRAFT_171828 (A0A1L9RJ84)

Pathway: L-arabinose degradation via L-arabinitol (carbohydrate degradation) in Aspergillus wentii DTO 134E9.
